EMBL GEMs Lysobacter defluvii IMMIB APB 9 DSM 18482: Pentose phosphate pathway
Organism: Lysobacter defluvii IMMIB APB 9 DSM 18482
12 reactions and 8 genes.
The model file names no subsystems; reactions are grouped by the subsystem or pathway that their identifiers have in BiGG, VMH, KEGG or MetaCyc, so a group may be only a fragment of its pathway.

1. Glucose 6-phosphate dehydrogenase, EC 1.1.1.49
   D-Glucose 6-phosphate + NADP+ <=> 6-phospho-D-glucono-1,5-lactone + H+ + NADPH  (cytosol)
   Genes: WP_027069868.1

2. 6-phosphogluconolactonase, EC 3.1.1.31
   6-phospho-D-glucono-1,5-lactone + H2O => 6-Phospho-D-gluconate + H+  (cytosol)
   Genes: WP_081677783.1

3. 6-phosphogluconate dehydratase, EC 4.2.1.12
   6-Phospho-D-gluconate => 2-Dehydro-3-deoxy-D-gluconate 6-phosphate + H2O  (cytosol)
   Genes: WP_036138861.1

4. 2-dehydro-3-deoxy-phosphogluconate aldolase, EC 4.1.2.55
   2-Dehydro-3-deoxy-D-gluconate 6-phosphate => Glyceraldehyde 3-phosphate + Pyruvate  (cytosol)
   Genes: WP_036137112.1

5. Transketolase, EC 2.2.1.1
   Alpha-D-Ribose 5-phosphate + D-Xylulose 5-phosphate <=> Glyceraldehyde 3-phosphate + Sedoheptulose 7-phosphate  (cytosol)
   Genes: WP_027069372.1

6. Transketolase, EC 2.2.1.1
   D-Erythrose 4-phosphate + D-Xylulose 5-phosphate <=> D-Fructose 6-phosphate + Glyceraldehyde 3-phosphate  (cytosol)
   Genes: WP_027069372.1

7. Phosphofructokinase (s7p), EC 2.7.1.11
   ATP + Sedoheptulose 7-phosphate => ADP + H+ + Sedoheptulose 1,7-bisphosphate  (cytosol)

8. Sedoheptulose 1,7-bisphosphate D-glyceraldehyde-3-phosphate-lyase, EC 4.1.2.13
   Sedoheptulose 1,7-bisphosphate <=> Dihydroxyacetone phosphate + D-Erythrose 4-phosphate  (cytosol)

9. Glucose 6 phosphate isomerase, EC 5.3.1.9
   D-Glucose 6-phosphate <=> Beta D glucose 6 phosphate  (cytosol)
   Genes: WP_043711305.1

10. Beta-D-Glucose-6-phosphate NADP+ 1-oxoreductase, EC 1.1.1.49
   NADP+ + Beta D glucose 6 phosphate => 6-phospho-D-glucono-1,5-lactone + H+ + NADPH  (cytosol)
   Genes: WP_027069868.1

11. Ribose-5-phosphate isomerase, EC 5.3.1.6
   Alpha-D-Ribose 5-phosphate <=> D-Ribulose 5-phosphate  (cytosol)
   Genes: WP_027069338.1

12. Ribulose 5-phosphate 3-epimerase, EC 5.1.3.1
   D-Ribulose 5-phosphate <=> D-Xylulose 5-phosphate  (cytosol)
   Genes: WP_027069689.1

Genes: WP_036137112.1, WP_036138861.1, WP_027069868.1, WP_043711305.1, WP_081677783.1, WP_027069689.1, WP_027069338.1, WP_027069372.1